16S rRNA modification in Leptotrichia buccalis C-1013-b DSM 1135

Genome GCF_000023905.1 (Fusobacteriota); 11 of 16 orthologous groups present.

- RsmA, 16S rRNA A1518 and A1519 N6-dimethyltransferase RsmA/KsgA/DIM1 (COG0030; EC 2.1.1.182): LEBU_RS06450 (WP_015769534.1, 287 aa)
- RsmB, 16S rRNA C967 or C1407 C5-methylase, RsmB/RsmF family (COG0144; EC 2.1.1.176): LEBU_RS03365 (WP_015768923.1, 433 aa)
- RsmC, 16S rRNA G1207 or 23S rRNA G1835 methylase RsmC/RlmG (COG2813; EC 2.1.1.172;EC 2.1.1.174): LEBU_RS09865 (WP_015770191.1, 691 aa), LEBU_RS10095 (WP_015770232.1, 209 aa)
- RsmD, 16S rRNA G966 N2-methylase RsmD (COG0742; EC 2.1.1.171): LEBU_RS02365 (WP_012806559.1, 184 aa)
- RsmE, 16S rRNA U1498 N3-methylase RsmE (COG1385; EC 2.1.1.193): LEBU_RS01695 (WP_012806436.1, 237 aa)
- RsmG, 16S rRNA G527 N7-methylase RsmG (COG0357; EC 2.1.1.170): LEBU_RS00600 (WP_012806245.1, 240 aa)
- RmsH, 16S rRNA C1402 N4-methylase RsmH (COG0275; EC 2.1.1.199): LEBU_RS03780 (WP_015769006.1, 308 aa)
- RsmI, 16S rRNA C1402 (ribose-2'-O) methylase RsmI (COG0313; EC 2.1.1.198): LEBU_RS01740 (WP_012806446.1, 232 aa)
- RimM, 16S rRNA maturation factor RimM (COG0806): LEBU_RS05060 (WP_015769261.1, 169 aa)
- RsuA, 16S rRNA U516 or 23S rRNA U2605 pseudouridylate synthase RsuA (COG1187; EC 5.4.99.19): LEBU_RS08245 (WP_015769882.1, 252 aa), LEBU_RS11260 (WP_015770435.1, 228 aa)
- YbeY, 16S rRNA maturation RNase YbeY (COG0319): LEBU_RS09235 (WP_015770068.1, 153 aa)
Not found in this genome: IMP4 (COG2136), Nop10 (COG2260), Tsr3 (COG2042), GAR1 (COG3277), RlmE (COG0293)
